CTP biosynthesis via de novo pathway in Seohaeicola zhoushanensis

Class: Pyrimidine metabolism. Proteins placed by automatic annotation (unreviewed entries).

Sub-pathway: UDP from UMP (UMPK route)
Step 1 of 1: UMP kinase (EC 2.7.4.22). Genes: pyrH (GCM10017056_29450, A0A8J3M808)
  UMP + ATP = UDP + ADP [RHEA:24400]

Sub-pathway: CTP from UDP
Step 2 of 2: CTP synthase (glutamine hydrolyzing) (EC 6.3.4.2). Genes: pyrG (GCM10017056_20420, A0A8J3GXH5)
  UTP + L-glutamine + ATP + H2O = CTP + L-glutamate + ADP + phosphate + 2 H(+) [RHEA:26426]
  UTP + NH4(+) + ATP = CTP + ADP + phosphate + 2 H(+) [RHEA:16597]
  L-glutamine + H2O = L-glutamate + NH4(+) [RHEA:15889]
